TRNA-queuosine biosynthesis in Flavobacterium aquatile LMG 4008 = ATCC 11947

Class: tRNA modification. Proteins placed by automatic annotation (unreviewed entries).

Member: tRNA-guanosine(34) preQ1 transglycosylase (EC 2.4.2.29). Genes: tgt (LG45_02910, A0A095SYD9)
  7-aminomethyl-7-carbaguanine + guanosine(34) in tRNA = 7-aminomethyl-7-carbaguanosine(34) in tRNA + guanine [RHEA:24104]
Member: S-adenosylmethionine:tRNA ribosyltransferase-isomerase (EC 2.4.99.17). Genes: queA (LG45_01290, A0A095U452)
  7-aminomethyl-7-carbaguanosine(34) in tRNA + S-adenosyl-L-methionine = epoxyqueuosine(34) in tRNA + adenine + L-methionine + 2 H(+) [RHEA:32155]
Member: epoxyqueuosine reductase (EC 1.17.99.6). Genes: queG (LG45_05965, A0A095V2X5)
  epoxyqueuosine(34) in tRNA + AH2 = queuosine(34) in tRNA + A + H2O [RHEA:32159]
